D-ribose degradation in Salinispira pacifica

Class: Carbohydrate metabolism. Proteins placed by automatic annotation (unreviewed entries).

Sub-pathway: D-ribose 5-phosphate from beta-D-ribopyranose
Step 1 of 2: D-ribose pyranase (EC 5.4.99.62). Genes: rbsD (L21SP2_1512, V5WH75)
  beta-D-ribopyranose = beta-D-ribofuranose [RHEA:25432]
Step 2 of 2: ribokinase (EC 2.7.1.15). Genes: rbsK (L21SP2_1514, V5WIB2)
  D-ribose + ATP = D-ribose 5-phosphate + ADP + H(+) [RHEA:13697]
